Ubiquinone biosynthesis in Azonexus hydrophilus

Class: Cofactor biosynthesis. Proteins placed by automatic annotation (unreviewed entries).

Member: chorismate lyase (EC 4.1.3.40). Genes: ubiC (BJN45_15355, A0A1R1I0D4)
  chorismate = 4-hydroxybenzoate + pyruvate [RHEA:16505]
Member: 4-hydroxybenzoate polyprenyltransferase (EC 2.5.1.39). Genes: ubiA (BJN45_02575, A0A1R1ICZ7)
  all-trans-octaprenyl diphosphate + 4-hydroxybenzoate = 4-hydroxy-3-(all-trans-octaprenyl)benzoate + diphosphate [RHEA:27782]
Member: 2-methoxy-6-polyprenyl-1,4-benzoquinol methylase (EC 2.1.1.201); demethylmenaquinone methyltransferase (EC 2.1.1.163). Genes: ubiE (BJN45_17070, A0A1R1HYX4)
  a 2-methoxy-6-(all-trans-polyprenyl)benzene-1,4-diol + S-adenosyl-L-methionine = a 5-methoxy-2-methyl-3-(all-trans-polyprenyl)benzene-1,4-diol + S-adenosyl-L-homocysteine + H(+) [RHEA:28286]
  a 2-demethylmenaquinol + S-adenosyl-L-methionine = a menaquinol + S-adenosyl-L-homocysteine + H(+) [RHEA:42640]
Member: 4-hydroxy-3-polyprenylbenzoate decarboxylase (EC 4.1.1.98). Genes: ubiD (BJN45_02580, A0A1R1ICR2)
  a 4-hydroxy-3-(all-trans-polyprenyl)benzoate + H(+) = a 2-(all-trans-polyprenyl)phenol + CO2 [RHEA:41680]
Member: 3-demethylubiquinol 3-O-methyltransferase (EC 2.1.1.64); 2-polyprenyl-6-hydroxyphenol methylase (EC 2.1.1.222). Genes: ubiG (BJN45_04780, A0A1R1I796)
  a 3-demethylubiquinol + S-adenosyl-L-methionine = a ubiquinol + S-adenosyl-L-homocysteine + H(+) [RHEA:44380]
  a 3-(all-trans-polyprenyl)benzene-1,2-diol + S-adenosyl-L-methionine = a 2-methoxy-6-(all-trans-polyprenyl)phenol + S-adenosyl-L-homocysteine + H(+) [RHEA:31411]
Member: 3-demethoxyubiquinol 3-hydroxylase (EC 1.14.99.60). Genes: coq7 (BJN45_11335, A0A1R1I283)
  a 5-methoxy-2-methyl-3-(all-trans-polyprenyl)benzene-1,4-diol + AH2 + O2 = a 3-demethylubiquinol + A + H2O [RHEA:50908]
Other members. Genes: ubiB (BJN45_12495, A0A1R1I350), ubiK (BJN45_00750, A0A1R1IBP8), ubiT (BJN45_00985, A0A1R1IBS8), ubiV (BJN45_00990, A0A1R1ICE6), BJN45_02815 (A0A1R1ICZ5), BJN45_03240 (A0A1R1IDH8), ubiU (BJN45_00995, A0A1R1IDP8)
